Pathway: Streptomycin biosynthesis - Planococcus kocurii
KEGG pathway pku00521
Organism: Planococcus kocurii (Prokaryotes > Bacteria > Bacilli > Planococcus)
Projected from a reference pathway through KEGG orthologs, so not all of it need apply to this organism.
Class: Metabolism > Biosynthesis of other secondary metabolites

[dTDP-L-Rha biosynthesis, Glc-1P => dTDP-L-Rha (module M00793, partly present)]
Step 1: D-Glucose 1-phosphate => dTDP-glucose. dTTP + D-Glucose 1-phosphate <=> Diphosphate + dTDP-glucose (R02328, EC 2.7.7.24). Catalysed by glucose-1-phosphate thymidylyltransferase: AUO94_04400.
Step 2: dTDP-glucose => dTDP-4-oxo-6-deoxy-D-glucose. dTDP-glucose <=> dTDP-4-oxo-6-deoxy-D-glucose + H2O (R06513, EC 4.2.1.46). Catalysed by dTDP-glucose 4,6-dehydratase: AUO94_04405, AUO94_03990.
Step 3: dTDP-4-oxo-6-deoxy-D-glucose => dTDP-4-dehydro-beta-L-rhamnose. Reaction R06514. No gene is listed for this step.
Step 4: dTDP-4-dehydro-beta-L-rhamnose => dTDP-L-rhamnose. Reaction R02777. No gene is listed for this step.

[Further reactions]
  D-Glucose 1-phosphate <=> D-Glucose 6-phosphate (R08639, EC 5.4.2.2). Catalysed by phosphoglucomutase: AUO94_12000.
  1D-myo-Inositol 3-phosphate => myo-Inositol. 1D-myo-Inositol 3-phosphate + H2O <=> myo-Inositol + Orthophosphate (R01187, EC 3.1.3.25). Catalysed by myo-inositol-1(or 4)-monophosphatase: AUO94_05610.
  D-Glucose => D-Glucose 6-phosphate. ATP + D-Glucose <=> ADP + D-Glucose 6-phosphate (R00299, EC 2.7.1.2). Catalysed by glucokinase: AUO94_13875.
